# Quorum sensing - Brenneria goodwinii
KEGG pathway bgj02024
Organism: Brenneria goodwinii (Prokaryotes > Bacteria > Enterobacteria > Brenneria)
The steps and any description are KEGG's general ones. This genome's genes are matched to them by orthology.
Only part of this genome's gene assignments is listed here.
Class: Cellular Processes > Cellular community - prokaryotes

[Interactions and regulation (reference wiring, genes placed by orthology)]
AWC36_01400 [luxS]/AWC36_20645 [luxS] is linked to R-THMF (relation type not given).

[Genes]
ribA (AWC36_06575): GTP cyclohydrolase [K01497; EC 3.5.4.25]
AWC36_01445: phospho-2-dehydro-3-deoxyheptonate aldolase [K01626; EC 2.5.1.54]
AWC36_11795: phospho-2-dehydro-3-deoxyheptonate aldolase [K01626; EC 2.5.1.54]
AWC36_07850: anthranilate synthase [K01657; EC 4.1.3.27]
AWC36_07855: anthranilate synthase subunit II [K01658; EC 4.1.3.27]
AWC36_04475: acetyl-CoA synthetase [K01897; EC 6.2.1.3]
AWC36_06250: AMP-dependent synthetase [K01897; EC 6.2.1.3]
AWC36_08170: long-chain fatty acid--CoA ligase [K01897; EC 6.2.1.3]
AWC36_14005: ABC transporter ATP-binding protein [K01995]
livG (AWC36_17590): ABC transporter ATP-binding protein [K01995]
livG (AWC36_22560): ABC transporter ATP-binding protein [K01995]
AWC36_14010: ABC transporter ATP-binding protein [K01996]
livF (AWC36_17595): ABC transporter ATP-binding protein [K01996]
AWC36_22565: ABC transporter ATP-binding protein [K01996]
AWC36_13995: ABC transporter permease [K01997]
AWC36_17580: branched-chain amino acid transporter permease subunit LivH [K01997]
AWC36_22550: branched-chain amino acid ABC transporter permease [K01997]
AWC36_14000: ABC transporter permease [K01998]
livM (AWC36_17585): branched-chain amino acid ABC transporter permease [K01998]
AWC36_22555: branched-chain amino acid ABC transporter permease [K01998]
AWC36_00430: amino acid ABC transporter substrate-binding protein [K01999]
AWC36_13990: amino acid ABC transporter [K01999]
AWC36_17575: leucine ABC transporter subunit substrate-binding protein LivK [K01999]
AWC36_22545: branched-chain amino acid ABC transporter substrate-binding protein [K01999]
dppD (AWC36_02510): peptide ABC transporter ATP-binding protein [K02031]
AWC36_03760: microcin ABC transporter ATP-binding protein [K02031]
AWC36_03845: glutathione ABC transporter ATP-binding protein [K02031]
AWC36_05845: peptide ABC transporter ATP-binding protein [K02031]
AWC36_06125: ABC transporter ATP-binding protein [K02031]
AWC36_06240: peptide ABC transporter ATP-binding protein [K02031]
AWC36_06285: glutathione ABC transporter ATP-binding protein [K02031]
AWC36_06345: peptide ABC transporter ATP-binding protein [K02031]
AWC36_06820: methionine ABC transporter ATP-binding protein [K02031]
AWC36_10085: hypothetical protein [K02031]
AWC36_10310: microcin ABC transporter ATP-binding protein [K02031]
AWC36_10460: dipeptide/oligopeptide/nickel ABC transporter ATP-binding protein [K02031]
AWC36_13220: peptide ABC transporter ATP-binding protein [K02031]
AWC36_14130: peptide ABC transporter [K02031]
AWC36_14980: ABC transporter ATP-binding protein [K02031]
AWC36_16130: ABC transporter ATP-binding protein [K02031]
AWC36_16270: ABC transporter [K02031]
AWC36_17045: glutathione ABC transporter ATP-binding protein [K02031]
AWC36_17805: glutathione ABC transporter ATP-binding protein [K02031]
AWC36_17920: peptide ABC transporter substrate-binding protein [K02031]
AWC36_18485: peptide ABC transporter substrate-binding protein [K02031]
AWC36_18835: glutathione ABC transporter ATP-binding protein [K02031]
AWC36_19320: microcin ABC transporter ATP-binding protein [K02031]
AWC36_19475: peptide ABC transporter ATP-binding protein [K02031]
AWC36_20840: peptide ABC transporter ATP-binding protein [K02031]
AWC36_02505: dipeptide/oligopeptide/nickel ABC transporter ATP-binding protein [K02032]
AWC36_05840: peptide ABC transporter ATP-binding protein [K02032]
AWC36_10465: ABC transporter permease [K02032]
AWC36_17915: peptide ABC transporter ATP-binding protein [K02032]
AWC36_20845: peptide ABC transporter ATP-binding protein [K02032]
AWC36_02495: ABC transporter permease [K02033]
AWC36_03750: peptide ABC transporter [K02033]
AWC36_03860: peptide ABC transporter [K02033]
AWC36_05860: ABC transporter permease [K02033]
AWC36_06135: peptide ABC transporter permease [K02033]
AWC36_06230: ABC transporter permease [K02033]
AWC36_06295: ABC transporter permease [K02033]
AWC36_06335: peptide ABC transporter [K02033]
AWC36_06810: ABC transporter permease [K02033]
AWC36_10320: peptide ABC transporter [K02033]
AWC36_10480: ABC transporter permease [K02033]
AWC36_13230: peptide ABC transporter permease [K02033]
AWC36_14120: ABC transporter [K02033]
AWC36_14990: ABC transporter permease [K02033]
AWC36_16120: ABC transporter permease [K02033]
AWC36_16280: ABC transporter permease [K02033]
AWC36_17035: peptide ABC transporter [K02033]
AWC36_17815: ABC transporter permease [K02033]
AWC36_17930: peptide ABC transporter permease [K02033]
AWC36_18475: ABC transporter permease [K02033]
AWC36_18825: ABC transporter permease [K02033]
AWC36_19330: peptide ABC transporter [K02033]
AWC36_19465: ABC transporter permease [K02033]
AWC36_20830: ABC transporter permease [K02033]
AWC36_02500: ABC transporter permease [K02034]
AWC36_03755: peptide ABC transporter permease [K02034]
AWC36_03855: diguanylate cyclase [K02034]
AWC36_05855: peptide ABC transporter permease [K02034]
AWC36_06130: ABC transporter permease [K02034]
AWC36_06235: ABC transporter permease [K02034]
AWC36_06290: ABC transporter permease [K02034]
AWC36_06340: peptide ABC transporter permease [K02034]
AWC36_06815: peptide ABC transporter permease [K02034]
AWC36_10055: peptide ABC transporter permease [K02034]
AWC36_10315: peptide ABC transporter permease [K02034]
AWC36_13225: D-ala-D-ala transporter subunit [K02034]
AWC36_14125: peptide ABC transporter permease [K02034]
AWC36_14985: ABC transporter permease [K02034]
AWC36_16125: peptide ABC transporter permease [K02034]
AWC36_16275: ABC transporter permease [K02034]
AWC36_17040: peptide ABC transporter permease [K02034]
AWC36_17820: ABC transporter permease [K02034]
AWC36_17925: D-ala-D-ala transporter subunit [K02034]
AWC36_18480: peptide ABC transporter permease [K02034]
AWC36_18830: peptide ABC transporter permease [K02034]
AWC36_19325: peptide ABC transporter permease [K02034]
AWC36_19470: D-ala-D-ala transporter subunit [K02034]
AWC36_20835: D-ala-D-ala transporter subunit [K02034]
AWC36_02490: ABC transporter substrate-binding protein [K02035]
AWC36_03745: peptide ABC transporter substrate-binding protein [K02035]
AWC36_03865: ABC transporter substrate-binding protein [K02035]
AWC36_05865: peptide ABC transporter [K02035]
AWC36_06140: ABC transporter substrate-binding protein [K02035]
AWC36_06225: twin-arginine translocation pathway signal protein [K02035]
AWC36_06300: ABC transporter substrate-binding protein [K02035]
AWC36_06330: ABC transporter substrate-binding protein [K02035]
AWC36_06830: ABC transporter substrate-binding protein [K02035]
AWC36_10050: ABC transporter substrate-binding protein [K02035]
AWC36_10325: ABC transporter substrate-binding protein [K02035]
AWC36_10475: ABC transporter substrate-binding protein [K02035]
AWC36_13235: peptide ABC transporter substrate-binding protein [K02035]
AWC36_14115: ABC transporter substrate-binding protein [K02035]
AWC36_14995: peptide ABC transporter substrate-binding protein [K02035]
AWC36_16115: ABC transporter substrate-binding protein [K02035]
AWC36_16285: ABC transporter substrate-binding protein [K02035]
AWC36_17030: peptide ABC transporter [K02035]
AWC36_17810: ABC transporter substrate-binding protein [K02035]
AWC36_17935: peptide ABC transporter substrate-binding protein [K02035]
AWC36_18470: ABC transporter substrate-binding protein [K02035]
AWC36_18810: ABC transporter substrate-binding protein [K02035]
AWC36_19335: peptide ABC transporter substrate-binding protein [K02035]
AWC36_19460: peptide ABC transporter substrate-binding protein [K02035]
AWC36_20825: ABC transporter substrate-binding protein [K02035]
AWC36_04875: ABC transporter ATP-binding protein [K02052]
AWC36_07125: spermidine/putrescine ABC transporter ATP-binding protein [K02052]
AWC36_10410: polyamine ABC transporter ATP-binding protein [K02052]
AWC36_11340: Fe3+/spermidine/putrescine ABC transporter ATP-binding protein [K02052]
AWC36_14900: spermidine/putrescine ABC transporter ATP-binding protein [K02052]
AWC36_04865: ABC transporter permease [K02053]
AWC36_07155: polyamine ABC transporter permease [K02053]
AWC36_10400: spermidine/putrescine ABC transporter permease [K02053]
AWC36_11330: ABC transporter permease [K02053]
AWC36_14895: ABC transporter permease [K02053]
AWC36_04860: ABC transporter permease [K02054]
AWC36_07150: polyamine ABC transporter substrate-binding protein [K02054]
AWC36_10405: spermidine/putrescine ABC transporter permease [K02054]
AWC36_11335: ABC transporter permease [K02054]
AWC36_14890: ABC transporter permease [K02054]
AWC36_04870: ABC transporter substrate-binding protein [K02055]
AWC36_07145: spermidine/putrescine ABC transporter substrate-binding protein [K02055]
AWC36_10415: spermidine/putrescine ABC transporter substrate-binding protein [K02055]
AWC36_11345: ABC transporter substrate-binding protein [K02055]
AWC36_14880: ABC transporter substrate-binding protein [K02055]
secA (AWC36_22860): preprotein translocase subunit SecA [K03070; EC 7.4.2.8]
secE (AWC36_17240): preprotein translocase subunit SecE [K03073]
secG (AWC36_15425): preprotein translocase subunit SecG [K03075]
secY (AWC36_21075): preprotein translocase subunit SecY [K03076]
AWC36_01410: signal recognition particle [K03106; EC 3.6.5.4]
yajC (AWC36_13050): preprotein translocase subunit YajC [K03210]
hfq (AWC36_21930): host factor-I protein [K03666]
AWC36_01400: S-ribosylhomocysteinase [K07173; EC 4.4.1.21]
AWC36_20645: S-ribosylhomocysteinase [K07173; EC 4.4.1.21]
AWC36_18340: sensor protein QseC [K07645; EC 2.7.13.3]
AWC36_02030: histidine kinase [K07711; EC 2.7.13.3]
AWC36_06045: hypothetical protein [K09936]
AWC36_07925: peptide ABC transporter ATP-binding protein [K10823]
AWC36_20855: Crp/Fnr family transcriptional regulator [K10914]
ribD (AWC36_13025): bifunctional diaminohydroxyphosphoribosylaminopyrimidine deaminase/5-amino-6-(5-phosphoribosylamino)uracil reductase [K11752; EC 3.5.4.26, 1.1.1.193]
AWC36_06570: peptide ABC transporter substrate-binding protein [K15580]
AWC36_06940: peptide ABC transporter substrate-binding protein [K15580]
AWC36_07950: peptide ABC transporter substrate-binding protein [K15580]
oppB (AWC36_07940): oligopeptide transporter permease [K15581]
AWC36_07935: peptide ABC transporter permease [K15582]
oppD (AWC36_07930): oligopeptide transporter ATP-binding component [K15583]
AWC36_03430: transporter [K18139]
AWC36_10720: MASE1 sensor histidine kinase [K20263; EC 2.7.13.3]
AWC36_21530: hypothetical protein [K20276]
